Regulon: Prupe.3G060700 targets
Species: Prunus persica
Database: PlantRegMap
Method: promoter motif matches that lie in conserved elements or pass the FunTFBS conservation filter

Targets with a functional binding site (FunTFBS) (6):
Prupe.2G287600, Prupe.3G295900, Prupe.4G186300, Prupe.4G196500, Prupe.5G231500, Prupe.8G074300

Targets with a motif in a conserved element (21):
Prupe.3G048700, Prupe.1G416800, Prupe.6G002000, Prupe.7G264000, Prupe.4G026400, Prupe.6G012700, Prupe.3G138100, Prupe.3G309800, Prupe.3G173500, Prupe.7G187700, Prupe.2G051200, Prupe.4G128000, Prupe.8G166000, Prupe.2G147300, Prupe.5G179000, Prupe.4G136800, Prupe.4G247800, Prupe.3G240800, Prupe.2G293700, Prupe.7G135000, Prupe.2G012800
